Xylan Metabolism in Microlunatus soli DSM 21800
Subsystem of EMBL GEMs Microlunatus soli DSM 21800, a genome-scale metabolic model of Microlunatus soli DSM 21800. It holds 4 reactions and 2 genes.
The model file names no subsystems; reactions are grouped by the subsystem or pathway that their identifiers have in BiGG, VMH, KEGG or MetaCyc, so a group may be only a fragment of its pathway.

1. Alpha-glucuronidase, de-branching xylan
   H2O + Xylan (4 backbone units, 1 glcur side chain) <=> D-Glucuronate + Xylotetraose  (cytosol)

2. Exo-xylosidase
   3 H2O + Xylotetraose <=> 4 D-Xylose  (cytosol)
   Genes: WP_091526043.1 or WP_091533285.1

3. Exo-xylosidase
   2 H2O + Xylotriose <=> 3 D-Xylose  (cytosol)
   Genes: WP_091526043.1 or WP_091533285.1

4. Exo-xylosidase
   H2O + Xylobiose <=> 2 D-Xylose  (cytosol)
   Genes: WP_091526043.1 or WP_091533285.1

Genes: WP_091526043.1, WP_091533285.1